MapMan bin: Solute transport > channels > calcium-dependent anion channel (Ca-ClC)
Species: Selaginella moellendorffii
Database: MapMan bin assignment (PLAZA 5.0)
Identifier: 24.3.14
Parent bin: Solute transport > channels

Genes assigned to this bin (1):
- SMO147G0374
